One subsystem of Path2Models BMID000000141880, a genome-scale metabolic model of Mycobacterium ulcerans (strain Agy99): 3 reactions and 12 genes.
The model assigns no subsystems; reactions are grouped by the KEGG pathway of their KEGG reaction, so a group may be only a fragment of its pathway. Arrows are two-way because the pipeline did not curate directions.

1. succinyl-CoA:acetoacetate CoA-transferase, EC 2.8.3.5
   acetoacetate + succinyl-CoA(5-) ⇌ acetoacetyl-CoA(4-) + succinate(2-)  (intracellular)
   Genes: MUL_3781 or MUL_3782

2. Acetyl-CoA:acetyl-CoA C-acetyltransferase, EC 2.3.1.16, 2.3.1.9
   CoA + acetoacetyl-CoA(4-) ⇌ 2 acetyl-CoA(4-)  (intracellular)
   Genes: MUL_0207 or MUL_0296 or MUL_0357 or MUL_1167 or MUL_3938 or MUL_4082 or MUL_4107 or MUL_4119 or MUL_4717

3. (S)-3-hydroxy-3-methylglutaryl-CoA acetoacetate-lyase (acetyl-CoA-forming), EC 4.1.3.4
   acetoacetate + acetyl-CoA(4-) ⇌ (3S)-3-hydroxy-3-methylglutaryl-CoA(5-)  (intracellular)
   Genes: MUL_2447

Genes: MUL_0207, MUL_0296, MUL_0357, MUL_1167, MUL_3938, MUL_4082, MUL_4107, MUL_4119, MUL_4717, MUL_2447, MUL_3781, MUL_3782

Subsystem: Synthesis and degradation of ketone bodies